Purine nucleoside salvage in Alloprevotella tannerae ATCC 51259

Class: Purine metabolism. Proteins placed by automatic annotation (unreviewed entries).

Other members. Genes: GCWU000325_01302 (C9LGF9)
